Thiamine metabolism - Corynebacterium callunae
KEGG pathway ccn00730
Organism: Corynebacterium callunae (Prokaryotes > Bacteria > Actinomycetota > Corynebacterium)
Derived from the reference map by orthology, which does not show that the pathway is active here.
Class: Metabolism > Metabolism of cofactors and vitamins

Thiamine salvage pathway, HMP/HET => TMP (module M00899, complete in this genome)
1. 5-(2-Hydroxyethyl)-4-methylthiazole => 4-Methyl-5-(2-phosphooxyethyl)thiazole. ATP + 5-(2-Hydroxyethyl)-4-methylthiazole <=> ADP + 4-Methyl-5-(2-phosphooxyethyl)thiazole (R04448, EC 2.7.1.50). Catalysed by hydroxyethylthiazole kinase: H924_06715.
2. New starting compound: 4-Amino-5-hydroxymethyl-2-methylpyrimidine => 4-Amino-2-methyl-5-(phosphooxymethyl)pyrimidine. ATP + 4-Amino-5-hydroxymethyl-2-methylpyrimidine <=> ADP + 4-Amino-2-methyl-5-(phosphooxymethyl)pyrimidine (R03471, EC 2.7.1.49). Catalysed by hydroxymethylpyrimidine kinase / phosphomethylpyrimidine kinase / thiamine-phosphate diphosphorylase: H924_06710.
3. 4-Amino-2-methyl-5-(phosphooxymethyl)pyrimidine => 4-Amino-5-hydroxymethyl-2-methylpyrimidine diphosphate. ATP + 4-Amino-2-methyl-5-(phosphooxymethyl)pyrimidine <=> ADP + 4-Amino-5-hydroxymethyl-2-methylpyrimidine diphosphate (R04509, EC 2.7.4.7). Catalysed by hydroxymethylpyrimidine kinase / phosphomethylpyrimidine kinase / thiamine-phosphate diphosphorylase: H924_06710.
4. 4-Amino-5-hydroxymethyl-2-methylpyrimidine diphosphate + 4-Methyl-5-(2-phosphooxyethyl)thiazole => Thiamin monophosphate. 4-Amino-5-hydroxymethyl-2-methylpyrimidine diphosphate + 4-Methyl-5-(2-phosphooxyethyl)thiazole <=> Diphosphate + Thiamin monophosphate (R03223, EC 2.5.1.3). Catalysed by thiamine-phosphate pyrophosphorylase: thiE (H924_08620); hydroxymethylpyrimidine kinase / phosphomethylpyrimidine kinase / thiamine-phosphate diphosphorylase: H924_06710.

Thiamine biosynthesis, prokaryotes, AIR (+ DXP/glycine) => TMP/TPP (module M00895, partly present)
1. Sulfur-carrier protein => Adenylyl-[sulfur-carrier protein]. Reaction R07459. No gene is listed for this step.
2. Adenylyl-[sulfur-carrier protein] => Thiocarboxy-[sulfur-carrier protein]. Reaction R07461. No gene is listed for this step.
3. New starting compound: Glycine => Iminoglycine. Glycine + Oxygen <=> Iminoglycine + Hydrogen peroxide (R07463, EC 1.4.3.19). Catalysed by glycine oxidase: H924_08625.
4. 1-Deoxy-D-xylulose 5-phosphate + Iminoglycine + Thiocarboxy-[sulfur-carrier protein] => 2-[(2R,5Z)-2-Carboxy-4-methylthiazol-5(2H)-ylidene]ethyl phosphate. 1-Deoxy-D-xylulose 5-phosphate + Iminoglycine + Thiocarboxy-[sulfur-carrier protein] <=> 2-[(2R,5Z)-2-Carboxy-4-methylthiazol-5(2H)-ylidene]ethyl phosphate + Sulfur-carrier protein + 2 H2O (R10247, EC 2.8.1.10). Catalysed by thiazole synthase: thiG (H924_08635).
5. 2-[(2R,5Z)-2-Carboxy-4-methylthiazol-5(2H)-ylidene]ethyl phosphate => 2-(2-Carboxy-4-methylthiazol-5-yl)ethyl phosphate. Reaction R09977. No gene is listed for this step.
6. New starting compound: Aminoimidazole ribotide => 4-Amino-2-methyl-5-(phosphooxymethyl)pyrimidine. Aminoimidazole ribotide + S-Adenosyl-L-methionine <=> 4-Amino-2-methyl-5-(phosphooxymethyl)pyrimidine + 5'-Deoxyadenosine + L-Methionine + Formate + CO (R03472, EC 4.1.99.17). Catalysed by phosphomethylpyrimidine synthase: H924_06040.
7. 4-Amino-2-methyl-5-(phosphooxymethyl)pyrimidine => 4-Amino-5-hydroxymethyl-2-methylpyrimidine diphosphate. Reaction R04509 (H924_06710), as in step 3 of module M00899.
8. 4-Amino-5-hydroxymethyl-2-methylpyrimidine diphosphate + 2-(2-Carboxy-4-methylthiazol-5-yl)ethyl phosphate => Thiamin monophosphate. 4-Amino-5-hydroxymethyl-2-methylpyrimidine diphosphate + 2-(2-Carboxy-4-methylthiazol-5-yl)ethyl phosphate <=> Thiamin monophosphate + Diphosphate + CO2 (R10712, EC 2.5.1.3). Catalysed by thiamine-phosphate pyrophosphorylase: thiE; hydroxymethylpyrimidine kinase / phosphomethylpyrimidine kinase / thiamine-phosphate diphosphorylase: H924_06710.
9. Thiamin monophosphate => Thiamin diphosphate. ATP + Thiamin monophosphate <=> ADP + Thiamin diphosphate (R00617, EC 2.7.4.16). Catalysed by thiamine-monophosphate kinase: H924_06125.

Further reactions
Thiamin monophosphate => Thiamine. Thiamin monophosphate + H2O <=> Thiamine + Orthophosphate (R02135, EC 3.1.3.100). Catalysed by ribosome biogenesis GTPase / thiamine phosphate phosphatase: H924_03455.
Thiamin diphosphate => Thiamin monophosphate. Thiamin diphosphate + H2O <=> Thiamin monophosphate + Orthophosphate (R00615, EC 3.6.1.-). Catalysed by ribosome biogenesis GTPase / thiamine phosphate phosphatase: H924_03455.
Thiamin diphosphate => Thiamin triphosphate. Thiamin diphosphate + ADP <=> Thiamin triphosphate + AMP (R11319, EC 2.7.4.3). Catalysed by adenylate kinase: adk (H924_02580).
D-Glyceraldehyde 3-phosphate + Pyruvate => 1-Deoxy-D-xylulose 5-phosphate. Pyruvate + D-Glyceraldehyde 3-phosphate <=> 1-Deoxy-D-xylulose 5-phosphate + CO2 (R05636, EC 2.2.1.7). Catalysed by 1-deoxy-D-xylulose-5-phosphate synthase: H924_07955.
[Enzyme]-cysteine + L-Cysteine => [Enzyme]-S-sulfanylcysteine. [Enzyme]-cysteine + L-Cysteine <=> [Enzyme]-S-sulfanylcysteine + L-Alanine (R07460, EC 2.8.1.7). Catalysed by cysteine desulfurase: H924_05005, H924_05715.

Modules complete in this genome
Thiamine salvage pathway, HMP/HET => TMP (M00899)
